A KEGG organism pathway
Organism: Bacteroides faecis (Prokaryotes > Bacteria > Bacteroidota > Bacteroides)
Projected from a reference pathway through KEGG orthologs, so not all of it need apply to this organism.
Only part of this genome's gene assignments is listed here.

Reactions:
Succinate + Quinone => Fumarate + Hydroquinone. Quinone + Succinate <=> Hydroquinone + Fumarate (R02164, EC 1.3.5.1). Catalysed by succinate dehydrogenase flavoprotein subunit: K6V30_04015; succinate dehydrogenase iron-sulfur subunit: K6V30_04020.
Ubiquinone + NADH + H+ => Ubiquinol + NAD+. Ubiquinone + NADH + H+ + 4 H+ <=> Ubiquinol + NAD+ + 4 H+ (R11945, EC 7.1.1.2). Catalysed by NADH-quinone oxidoreductase subunit A: K6V30_08745; NADH-quinone oxidoreductase subunit B: K6V30_08740; NADH-quinone oxidoreductase subunit H: nuoH (K6V30_08730); NADH-quinone oxidoreductase subunit I: K6V30_08725; NADH-quinone oxidoreductase subunit J: K6V30_08720; NADH-quinone oxidoreductase subunit K: nuoK (K6V30_08715); NADH-quinone oxidoreductase subunit L: nuoL (K6V30_08710); NADH-quinone oxidoreductase subunit M: K6V30_08705; NADH-quinone oxidoreductase subunit N: K6V30_08700; NADH-quinone oxidoreductase subunit C/D: K6V30_08735.

Other genes on the map:
K6V30_18005: cytochrome ubiquinol oxidase subunit I [K00425; EC 7.1.1.7]
cydB (K6V30_18000): cytochrome d ubiquinol oxidase subunit II [K00426; EC 7.1.1.7]
K6V30_19080: RNA degradosome polyphosphate kinase [K00937; EC 2.7.4.1]
K6V30_24535: RNA degradosome polyphosphate kinase [K00937; EC 2.7.4.1]
atpB (K6V30_15590): F-type H+-transporting ATPase subunit a [K02108]
atpF (K6V30_15600): F-type H+-transporting ATPase subunit b [K02109]
atpE (K6V30_15595): F-type H+-transporting ATPase subunit c [K02110]
atpA (K6V30_15610): F0F1 ATP synthase subunit alpha [K02111; EC 7.1.2.2, 7.2.2.1]
atpD (K6V30_15575): F0F1 ATP synthase subunit beta [K02112; EC 7.1.2.2, 7.2.2.1]
atpC (K6V30_15580): F-type H+-transporting ATPase subunit epsilon [K02114]
K6V30_15615: F0F1 ATP synthase subunit gamma [K02115]
K6V30_19615: V-type ATP synthase subunit A [K02117; EC 7.1.2.2, 7.2.2.1]
K6V30_19605: V-type ATP synthase subunit D [K02120]
K6V30_19625: hypothetical protein [K02121]
K6V30_21165: NAD(P)\/FAD-dependent oxidoreductase [K03885; EC 1.6.5.9]

The pathway described above: Oxidative phosphorylation - Bacteroides faecis
KEGG pathway bfe00190
Class: Metabolism > Energy metabolism

Modules complete in this genome:
F-type ATPase, prokaryotes and chloroplasts (M00157)
